Terpenoid biosynthesis in Blastomyces silverae

Class: Secondary metabolite biosynthesis. Proteins placed by automatic annotation (unreviewed entries).

Member: 4-hydroxybenzoate polyprenyltransferase (EC 2.5.1.39). Genes: EMPG_12323 (A0A0H1BMQ4)
  an all-trans-polyprenyl diphosphate + 4-hydroxybenzoate = a 4-hydroxy-3-(all-trans-polyprenyl)benzoate + diphosphate [RHEA:44504]
